A KEGG organism pathway
Organism: Falsihalocynthiibacter arcticus (Prokaryotes > Bacteria > Alphaproteobacteria > Falsihalocynthiibacter)
The steps and any description are KEGG's general ones. This genome's genes are matched to them by orthology.
Only part of this genome's gene assignments is listed here.

Reactions:
N6-(L-1,3-Dicarboxypropyl)-L-lysine <=> L-Lysine. N6-(L-1,3-Dicarboxypropyl)-L-lysine + NAD+ + H2O <=> L-Lysine + 2-Oxoglutarate + NADH + H+ (R00715, EC 1.5.1.7). Catalysed by saccharopine dehydrogenase (NAD+, L-lysine forming): RC74_05215.
L-Aspartate => 4-Phospho-L-aspartate. ATP + L-Aspartate <=> ADP + 4-Phospho-L-aspartate (R00480, EC 2.7.2.4). Catalysed by aspartate kinase: RC74_02370.
L-Aspartate 4-semialdehyde => (2S,4S)-4-Hydroxy-2,3,4,5-tetrahydrodipicolinate. L-Aspartate 4-semialdehyde + Pyruvate <=> (2S,4S)-4-Hydroxy-2,3,4,5-tetrahydrodipicolinate + H2O (R10147, EC 4.3.3.7). Catalysed by 4-hydroxy-tetrahydrodipicolinate synthase: RC74_08360.
N-Succinyl-2-L-amino-6-oxoheptanedioate <=> N-Succinyl-LL-2,6-diaminoheptanedioate. N-Succinyl-LL-2,6-diaminoheptanedioate + 2-Oxoglutarate <=> N-Succinyl-2-L-amino-6-oxoheptanedioate + L-Glutamate (R04475, EC 2.6.1.17). Catalysed by acetylornithine/N-succinyldiaminopimelate aminotransferase: RC74_02285.
meso-2,6-Diaminoheptanedioate => UDP-N-acetylmuramoyl-L-alanyl-gamma-D-glutamyl-meso-2,6-diaminopimelate. ATP + UDP-N-acetylmuramoyl-L-alanyl-D-glutamate + meso-2,6-Diaminoheptanedioate <=> ADP + Orthophosphate + UDP-N-acetylmuramoyl-L-alanyl-gamma-D-glutamyl-meso-2,6-diaminopimelate (R02788, EC 6.3.2.13). Catalysed by UDP-N-acetylmuramoyl-L-alanyl-D-glutamate--2,6-diaminopimelate ligase: RC74_20205.
L-Homoserine <=> L-Aspartate 4-semialdehyde. L-Homoserine + NAD+ <=> L-Aspartate 4-semialdehyde + NADH + H+ (R01773, EC 1.1.1.3). Catalysed by homoserine dehydrogenase: RC74_10505.
L-Homoserine <=> L-Aspartate 4-semialdehyde. L-Homoserine + NADP+ <=> L-Aspartate 4-semialdehyde + NADPH + H+ (R01775, EC 1.1.1.3). Catalysed by homoserine dehydrogenase: RC74_10505.

The pathway described above: Lysine biosynthesis - Falsihalocynthiibacter arcticus
KEGG pathway hat00300
Class: Metabolism > Amino acid metabolism

Modules complete in this genome:
Lysine biosynthesis, succinyl-DAP pathway, aspartate => lysine (M00016)
